MapMan bin: RNA biosynthesis > transcriptional regulation > transcriptional co-activator (P15)
Species: Manihot esculenta
Database: MapMan bin assignment (MapMan store resource 540)
Identifier: 15.5.53
Parent bin: RNA biosynthesis > transcriptional regulation

Genes assigned to this bin (3):
- LOC110628261 (RNA polymerase II transcriptional coactivator KIWI)
- LOC110610055 (RNA polymerase II transcriptional coactivator KELP)
- LOC110615833 (uncharacterized LOC110615833)
